lipid metabolism > ''exotics'' (steroids, squalene etc) > UDP-glucose:sterol glucosyltransferase
Physcomitrium patens, MapMan bin assignment (MapMan 3, cosmoss V1.6)

Identifier: 11.8.3
Parent bin: lipid metabolism > ''exotics'' (steroids, squalene etc)

Genes assigned to this bin (5):
- Pp1s90_132V6.1
- Pp1s110_116V6.1
- Pp1s281_20V6.1
- Pp1s245_59V6.1
- Pp1s159_62V6.1
